L-alanine degradation via transaminase pathway in Aquila chrysaetos chrysaetos

Class: Amino-acid degradation. Proteins placed by automatic annotation (unreviewed entries).

Sub-pathway: pyruvate from L-alanine
Step 1 of 1: alanine transaminase (EC 2.6.1.2). Genes: GPT2 (A0A663DT24)
  L-alanine + 2-oxoglutarate = pyruvate + L-glutamate [RHEA:19453]
